Aminoacyl-tRNA biosynthesis - Mycobacteroides sp. PCS013
KEGG pathway myy00970
Organism: Mycobacteroides sp. PCS013
Genes are placed on KEGG's reference pathway by orthology. The organism may not use every step.
Only part of this genome's gene assignments is listed here.
Class: Genetic Information Processing > Translation

Reactions:
- L-Tyrosine => L-Tyrosyl-tRNA(Tyr). ATP + L-Tyrosine + tRNA(Tyr) <=> AMP + Diphosphate + L-Tyrosyl-tRNA(Tyr) (R02918, EC 6.1.1.1). Catalysed by tyrosyl-tRNA synthetase: tyrS (RHO23_06945).
- L-Asparaginyl-tRNA(Asn) => L-Aspartyl-tRNA(Asn). L-Asparaginyl-tRNA(Asn) + L-Glutamate + Orthophosphate + ADP <=> L-Aspartyl-tRNA(Asn) + L-Glutamine + ATP + H2O (R04212, EC 6.3.5.6). Catalysed by aspartyl-tRNA(Asn)/glutamyl-tRNA(Gln) amidotransferase subunit B: gatB (RHO23_12195); aspartyl-tRNA(Asn)/glutamyl-tRNA(Gln) amidotransferase subunit C: gatC (RHO23_12225).
- Glutaminyl-tRNA => L-Glutamyl-tRNA(Gln). Glutaminyl-tRNA + L-Glutamate + Orthophosphate + ADP <=> L-Glutamyl-tRNA(Gln) + L-Glutamine + ATP + H2O (R03905, EC 6.3.5.7). Catalysed by aspartyl-tRNA(Asn)/glutamyl-tRNA(Gln) amidotransferase subunit B: gatB; aspartyl-tRNA(Asn)/glutamyl-tRNA(Gln) amidotransferase subunit C: gatC.
- L-Lysine => L-Lysyl-tRNA. ATP + L-Lysine + tRNA(Lys) <=> AMP + Diphosphate + L-Lysyl-tRNA (R03658, EC 6.1.1.6). Catalysed by lysyl-tRNA synthetase, class II: lysX (RHO23_06765), lysS (RHO23_23540).
- L-Serine => L-Seryl-tRNA(Ser). ATP + L-Serine + tRNA(Ser) <=> AMP + Diphosphate + L-Seryl-tRNA(Ser) (R03662, EC 6.1.1.11). Catalysed by seryl-tRNA synthetase: serS (RHO23_21885).
- L-Tryptophan => L-Tryptophanyl-tRNA(Trp). ATP + L-Tryptophan + tRNA(Trp) <=> AMP + Diphosphate + L-Tryptophanyl-tRNA(Trp) (R03664, EC 6.1.1.2). Catalysed by tryptophanyl-tRNA synthetase: trpS (RHO23_14885).
- L-Glutamate => L-Glutamyl-tRNA(Glu). tRNA(Glu) + L-Glutamate + ATP <=> L-Glutamyl-tRNA(Glu) + Diphosphate + AMP (R05578, EC 6.1.1.17). Catalysed by glutamyl-tRNA synthetase: gltX (RHO23_12045), gluQRS (RHO23_22400).
- L-Serine => L-Seryl-tRNA(Sec). ATP + L-Serine + tRNA(Sec) <=> AMP + Diphosphate + L-Seryl-tRNA(Sec) (R08218, EC 6.1.1.11). Catalysed by seryl-tRNA synthetase: serS.
